Organism: Athalassotoga saccharophila NAS-01, genome GCF_009936215.1 (Thermotogota); 7 of 11 orthologous groups of one pathway present.

- Cdd, Cytidine deaminase (COG0295; EC 3.5.4.5): ATHSA_RS06435 (WP_161848302.1, 130 aa)
- SsnA, Cytosine deaminase (COG0402; EC 3.5.4.1): ATHSA_RS02835 (WP_197739210.1, 449 aa), ATHSA_RS03020 (WP_161847685.1, 414 aa), ATHSA_RS03505 (WP_161847774.1, 428 aa), ATHSA_RS08540 (WP_161848680.1, 428 aa)
- Upp, Uracil phosphoribosyltransferase (COG0035; EC 2.4.2.9): ATHSA_RS03360 (WP_161847747.1, 207 aa)
- Udk, Uridine kinase (COG0572; EC 2.7.1.48): ATHSA_RS00245 (WP_161847194.1, 202 aa), ATHSA_RS06495 (WP_197739120.1, 553 aa)
- DeoA, Thymidine phosphorylase (COG0213; EC 2.4.2.4): ATHSA_RS03045 (WP_161847690.1, 434 aa)
- NrdA, Ribonucleotide reductase alpha subunit (COG0209; EC 1.17.4.1): ATHSA_RS02585 (WP_161847625.1, 831 aa)
- Tdk, Thymidine kinase (COG1435; EC 2.7.1.21): ATHSA_RS07390 (WP_161848466.1, 193 aa)
Not found in this genome: PyrR (COG2065), NrdB (COG0208), Udp (COG2820), URH1 (COG1957)

Pathway or system: Pyrimidine salvage.
